Degradation of flavonoids - Rhizobium lentis
KEGG pathway rln00946
Organism: Rhizobium lentis (Prokaryotes > Bacteria > Alphaproteobacteria > Rhizobium)
Derived from the reference map by orthology, which does not show that the pathway is active here.
Class: Metabolism > Biosynthesis of other secondary metabolites

[Reactions]
  Daidzin => Daidzein. Daidzin + H2O <=> Daidzein + beta-D-Glucose (R13051, EC 3.2.1.21). Catalysed by beta-glucosidase: J0663_24175.
  Genistin => Genistein. Genistin + H2O <=> Genistein + beta-D-Glucose (R13052, EC 3.2.1.21). Catalysed by beta-glucosidase: J0663_24175.
  Rutin => Isoquercitrin. Rutin + H2O <=> Isoquercitrin + beta-L-Rhamnose (R13063, EC 3.2.1.40). Catalysed by alpha-L-rhamnosidase: J0663_28425.
  Isoquercitrin => Quercetin. Isoquercitrin + H2O <=> Quercetin + beta-D-Glucose (R13065, EC 3.2.1.21). Catalysed by beta-glucosidase: J0663_24175.
  Naringin => Naringenin 7-O-beta-D-glucoside. Naringin + H2O <=> Naringenin 7-O-beta-D-glucoside + beta-L-Rhamnose (R13064, EC 3.2.1.40). Catalysed by alpha-L-rhamnosidase: J0663_28425.
  Naringenin 7-O-beta-D-glucoside => Naringenin. Naringenin 7-O-beta-D-glucoside + H2O <=> Naringenin + beta-D-Glucose (R13081, EC 3.2.1.21). Catalysed by beta-glucosidase: J0663_24175.
